Phytohormone action > brassinosteroid > perception and signal transduction
Musa acuminata, MapMan bin assignment (PLAZA 5.0)

Identifier: 11.3.2
Parent bin: Phytohormone action > brassinosteroid
Child terms with annotated genes: Phytohormone action > brassinosteroid > perception and signal transduction > receptor complex (28); Phytohormone action > brassinosteroid > perception and signal transduction > protein phosphatase (BSU/BSL) (5); Phytohormone action > brassinosteroid > perception and signal transduction > protein kinase (BIN2) (8); Phytohormone action > brassinosteroid > perception and signal transduction > transcription factor (BES/BZR) (11); Phytohormone action > brassinosteroid > perception and signal transduction > scaffold protein (TTL) (5)

Phytohormone action > brassinosteroid > perception and signal transduction > receptor complex (28):
Ma04_g08910, Ma08_g24010, Ma04_g12250, Ma02_g07450, Ma07_g12810, Ma05_g05370, Ma02_g16640, Ma08_g13990, Ma06_g37840, Ma10_g05800, Ma11_g07510, Ma04_g36110, Ma02_g16850, Ma05_g21430, Ma09_g19920, Ma11_g20770, Ma04_g25050, Ma01_g22730, Ma07_g11400, Ma05_g25410, Ma04_g05630, Ma01_g08660, Ma10_g18920, Ma08_g02200, Ma07_g18210,
Ma05_g18780, Ma10_g25780, Ma05_g11370

Phytohormone action > brassinosteroid > perception and signal transduction > protein phosphatase (BSU/BSL) (5):
Ma02_g14760, Ma04_g29350, Ma08_g02920, Ma09_g26400, Ma11_g23910

Phytohormone action > brassinosteroid > perception and signal transduction > protein kinase (BIN2) (8):
Ma00_g00230, Ma03_g32720, Ma04_g02710, Ma04_g15220, Ma07_g26680, Ma08_g27960, Ma09_g06180, Ma10_g21480

Phytohormone action > brassinosteroid > perception and signal transduction > transcription factor (BES/BZR) (11):
Ma03_g31200, Ma02_g17340, Ma02_g08530, Ma04_g37560, Ma08_g31560, Ma09_g05500, Ma08_g28340, Ma07_g27530, Ma07_g13090, Ma10_g27740, Ma04_g38170

Phytohormone action > brassinosteroid > perception and signal transduction > scaffold protein (TTL) (5):
Ma03_g26350, Ma04_g08600, Ma04_g16590, Ma07_g25910, Ma10_g21670
